# Protein biosynthesis > translation elongation > eEF2 mRNA-translocation factor activity > regulatory eEF2 diphthamide-modification > diphthamide biosynthesis chaperone (DPH3)

Organism: Petunia axillaris
Source: MapMan bin assignment (PLAZA 5.0)

Genes assigned to this bin (2):
- Peaxi162Scf00003g02039
- Peaxi162Scf00083g01925

Identifier: 17.5.2.2.3
Parent bin: Protein biosynthesis > translation elongation > eEF2 mRNA-translocation factor activity > regulatory eEF2 diphthamide-modification
